Organism: Amycolatopsis keratiniphila. Proteins placed by automatic annotation (unreviewed entries).

Sub-pathway: sulfite from sulfate
Step 1 of 3: sulfate adenylyltransferase (EC 2.7.7.4); adenylyl-sulfate kinase (EC 2.7.1.25). Genes: cysN (AORI_2825, R4T366)
  sulfate + ATP + H(+) = adenosine 5'-phosphosulfate + diphosphate [RHEA:18133]
  adenosine 5'-phosphosulfate + ATP = 3'-phosphoadenylyl sulfate + ADP + H(+) [RHEA:24152]

Pathway: hydrogen sulfide biosynthesis (sulfur metabolism) in Amycolatopsis keratiniphila.
